Organism: Zea mays
Source: MapMan bin assignment (MapMan store resource 537)

Genes assigned to this bin (18):
LOC100279369, LOC100501821, LOC103627027, LOC103627787, LOC103630247, LOC103634957, LOC103636159, LOC103636410, LOC103638018, LOC103638367, LOC103638627, LOC103641763, LOC103642745, LOC103644303, LOC103651376, LOC107181290, LOC542378, LOC542664

MapMan bin: Protein modification > phosphorylation > TKL protein kinase superfamily > G-Lectin protein kinase families > protein kinase (SD-2)
Identifier: 18.4.1.24.2
Parent bin: Protein modification > phosphorylation > TKL protein kinase superfamily > G-Lectin protein kinase families
